MapMan bin: Protein homeostasis > ubiquitin-proteasome system > ubiquitin-fold protein conjugation > HUB conjugation > ubiquitin-fold protein (HUB)
Species: Zea mays
Database: MapMan bin assignment (MapMan store resource 537)
Identifier: 19.2.2.4.1
Parent bin: Protein homeostasis > ubiquitin-proteasome system > ubiquitin-fold protein conjugation > HUB conjugation

Genes assigned to this bin (1):
- LOC100280740 (ubiquitin-like protein 5)
